One subsystem of AGORA2 Pediococcus acidilactici ERR2221316, a genome-scale metabolic model of Pediococcus acidilactici ERR2221316, version 2.01: 8 reactions and 5 genes.
Reactions are grouped by the subsystem they have in other AGORA2 strains.

reaction | equation | compartment | EC | gene rule | PMID
Beta-Ureidopropionase (D-3-Amino-Isobutanoate Forming) | 3-Ureidoisobutyrate + H2O + 2 H+ → D-3-Amino-isobutanoate + CO2 + Ammonium | cytoplasm | - | ERR2221316.contigs.RAST.CDS.1842 | -
Cytosine Deaminase | cytosine + H2O + H+ → Ammonium + uracil | cytoplasm | 3.5.4.1 | ERR2221316.contigs.RAST.CDS.153 | -
Pyrimidine-Nucleoside Phosphorylase (Uracil) | phosphate + Uridine ⇌ alpha-D-Ribose 1-phosphate + uracil | cytoplasm | 2.4.2.2, 2.4.2.3 | ERR2221316.contigs.RAST.CDS.355 | -
pyrimidine nucleoside phosphorylase cytosine | cytosine + alpha-D-Ribose 1-phosphate ⇌ Cytidine + phosphate | cytoplasm | 2.4.2.2 | ERR2221316.contigs.RAST.CDS.355 | -
DCMP Deaminase | dCMP + H2O + H+ ⇌ dUMP + Ammonium | cytoplasm | 3.5.4.12 | ERR2221316.contigs.RAST.CDS.1974 | -
DUTP Diphosphatase | dUTP + H2O → dUMP + H+ + Diphosphate | cytoplasm | 3.6.1.-, 3.6.1.23, 3.6.1.9 | ERR2221316.contigs.RAST.CDS.501 | -
5-Methylcytosine aminohydrolase | 5-Methylcytosine + H2O + H+ → Ammonium + Thymine | cytoplasm | 3.5.4.1 | ERR2221316.contigs.RAST.CDS.153 | -
B-Ureidopropionase | N-carbamoyl-beta-alaninate + H2O + 2 H+ → beta-alanine + CO2 + Ammonium | cytoplasm | 3.5.1.6 | ERR2221316.contigs.RAST.CDS.1842 | -

Subsystem: Pyrimidine catabolism